Myo-inositol degradation into D-glucuronate in Arenaria interpres

Class: Polyol metabolism. Proteins placed by automatic annotation (unreviewed entries).

Sub-pathway: D-glucuronate from myo-inositol
Step 1 of 1: inositol oxygenase (EC 1.13.99.1). Genes: Miox_0 (AREINT_R11445, A0A7L0I841), Miox_1 (AREINT_R14386, A0A7L0IDT0)
  myo-inositol + O2 = D-glucuronate + H2O + H(+) [RHEA:23696]
